Organism: Rosa chinensis
Source: RchinensisCyc enzyme list, placed on PMN pathways by enzyme name (computationally predicted pathway/genome database)

Steps:
1. chorismate => prephenate (EC 5.4.99.5)
   enzyme: chorismate mutase, encoded by RcHm_v2.0_Chr6g0299441, RcHm_v2.0_Chr2g0166931, RcHm_v2.0_Chr4g0438951
2. prephenate + L-glutamate <=> L-arogenate + 2-oxoglutarate (EC 2.6.1.79)
   no enzyme is linked to this step in the database
3. L-arogenate + NADP+ => L-tyrosine + CO2 + NADPH (EC 1.3.1.78)
   enzyme: arogenate dehydrogenase, encoded by RcHm_v2.0_Chr2g0087271, RcHm_v2.0_Chr2g0128231, RcHm_v2.0_Chr2g0128281, RcHm_v2.0_Chr2g0128291, RcHm_v2.0_Chr2g0134521

Genes (8): RcHm_v2.0_Chr6g0299441, RcHm_v2.0_Chr2g0166931, RcHm_v2.0_Chr4g0438951, RcHm_v2.0_Chr2g0087271, RcHm_v2.0_Chr2g0128231, RcHm_v2.0_Chr2g0128281, RcHm_v2.0_Chr2g0128291, RcHm_v2.0_Chr2g0134521

The pathway described above is: L-tyrosine biosynthesis II

Identifier: PWY-3461
Synonyms: pretyrosine pathway
Pathway class: L-tyrosine Biosynthesis
Part of: superpathway of L-phenylalanine and L-tyrosine biosynthesis
Linked pathways: chorismate -> chorismate biosynthesis I
Evidence in the reference record: computational

Summary (from the reference record of this pathway):
The three aromatic amino acids, tryptophan, tyrosine, and phenylalanine, derived from the common precursor chorismate, are not only constituents of proteins but also precursors of many secondary metabolites found in plants. There are two possible routes to synthesize tyrosine from the intermediate prephenate: via arogenate by the activity of prephenate aminotransferase or via p-hydroxyphenylpyruvate by the activity of prephenate dehydrogenase. The p-hydroxyphenylpyruvate route has been confirmed in many microorganisms including E.coli and yeast. However, compiling evidence suggests that many plants employ the arogenate route. The alternative p-hydroxyphenylpyruvate route cannot be completely ruled out for plants based on the facts: 1) early studies detected prephenate dehydrogenase activity in mung bean shoots[PMID 4379953], 2) the Arabidopsis arogenate dehydrogenase TyrAAT2 presents a weak prephenate dehydrogenase activity[PMID 12354106], even though the high Km for prephenate and low specific activity of prephenate dehydrogenase reaction indicates the reaction is unlikely physiologically significant. The two alternative routes have been reported co-exist in many other microorganisms. Arogenate is the branch-point and the immediate precursor for the synthesis of both tyrosine and phenylalanine. Arogenate dehydrogenase is the key enzyme channeling arogenate towards tyrosine synthesis. Its activity is strongly feedback inhibited by tyrosine. The Arabidopsis arogenate dehydrogenase is strictly NADP-dependent, whereas the maize enzyme is strictly NAD-dependent[PMID 12354106].
